# Terpenoid backbone biosynthesis - Thermoanaerobacter mathranii
KEGG pathway tmt00900
Organism: Thermoanaerobacter mathranii (Prokaryotes > Bacteria > Clostridia > Thermoanaerobacter)
Genes are placed on KEGG's reference pathway by orthology. The organism may not use every step.
Class: Metabolism > Metabolism of terpenoids and polyketides

Terpenoids, also known as isoprenoids, are a large class of natural products consisting of isoprene (C5) units. There are two biosynthetic pathways, the mevalonate pathway and the non-mevalonate pathway or the MEP/DOXP pathway, for the terpenoid building blocks: isopentenyl diphosphate (IPP) and dimethylallyl diphosphate (DMAPP). The action of prenyltransferases then generates higher-order building blocks: geranyl diphosphate (GPP), farsenyl diphosphate (FPP), and geranylgeranyl diphosphate (GGPP), which are the precursors of monoterpenoids (C10), sesquiterpenoids (C15), and diterpenoids (C20), respectively. Condensation of these building blocks gives rise to the precursors of sterols (C30) and carotenoids (C40). The MEP/DOXP pathway is absent in higher animals and fungi, but in green plants the MEP/DOXP and mevalonate pathways co-exist in separate cellular compartments. The MEP/DOXP pathway, operating in the plastids, is responsible for the formation of essential oil monoterpenes and linalyl acetate, some sesquiterpenes, diterpenes, and carotenoids and phytol. The mevalonate pathway, operating in the cytosol, gives rise to triterpenes, sterols, and most sesquiterpenes.

## C5 isoprenoid biosynthesis, non-mevalonate pathway (module M00096, partly present)
Step 1: D-Glyceraldehyde 3-phosphate + Pyruvate <=> 1-Deoxy-D-xylulose 5-phosphate. Pyruvate + D-Glyceraldehyde 3-phosphate <=> 1-Deoxy-D-xylulose 5-phosphate + CO2 (R05636, EC 2.2.1.7). Catalysed by 1-deoxy-D-xylulose-5-phosphate synthase: Tmath_1147.
Step 2: 1-Deoxy-D-xylulose 5-phosphate => 2-C-Methyl-D-erythritol 4-phosphate. 2-C-Methyl-D-erythritol 4-phosphate + NADP+ <=> 1-Deoxy-D-xylulose 5-phosphate + NADPH + H+ (R05688, EC 1.1.1.267). Catalysed by 1-deoxy-D-xylulose-5-phosphate reductoisomerase: Tmath_1247.
Step 3: 2-C-Methyl-D-erythritol 4-phosphate => 4-(Cytidine 5'-diphospho)-2-C-methyl-D-erythritol. 2-C-Methyl-D-erythritol 4-phosphate + CTP <=> 4-(Cytidine 5'-diphospho)-2-C-methyl-D-erythritol + Diphosphate (R05633, EC 2.7.7.60). Catalysed by 2-C-methyl-D-erythritol 4-phosphate cytidylyltransferase: Tmath_1947.
Step 4: 4-(Cytidine 5'-diphospho)-2-C-methyl-D-erythritol => 2-Phospho-4-(cytidine 5'-diphospho)-2-C-methyl-D-erythritol. 4-(Cytidine 5'-diphospho)-2-C-methyl-D-erythritol + ATP <=> 2-Phospho-4-(cytidine 5'-diphospho)-2-C-methyl-D-erythritol + ADP (R05634, EC 2.7.1.148). Catalysed by 4-diphosphocytidyl-2-C-methyl-D-erythritol kinase: Tmath_2133.
Step 5: 2-Phospho-4-(cytidine 5'-diphospho)-2-C-methyl-D-erythritol => 2-C-Methyl-D-erythritol 2,4-cyclodiphosphate. 2-Phospho-4-(cytidine 5'-diphospho)-2-C-methyl-D-erythritol <=> 2-C-Methyl-D-erythritol 2,4-cyclodiphosphate + CMP (R05637, EC 4.6.1.12). Catalysed by 2-C-methyl-D-erythritol 2,4-cyclodiphosphate synthase: Tmath_1945.
Step 6: 2-C-Methyl-D-erythritol 2,4-cyclodiphosphate => 1-Hydroxy-2-methyl-2-butenyl 4-diphosphate. 2-C-Methyl-D-erythritol 2,4-cyclodiphosphate + 2 Reduced ferredoxin <=> 1-Hydroxy-2-methyl-2-butenyl 4-diphosphate + H2O + 2 Oxidized ferredoxin (R08689, EC 1.17.7.1). Catalysed by (E)-4-hydroxy-3-methylbut-2-enyl-diphosphate synthase: Tmath_1245. Alternatively: 1-Hydroxy-2-methyl-2-butenyl 4-diphosphate + H2O + Oxidized flavodoxin <=> 2-C-Methyl-D-erythritol 2,4-cyclodiphosphate + Reduced flavodoxin (R10859, EC 1.17.7.3). Catalysed by (E)-4-hydroxy-3-methylbut-2-enyl-diphosphate synthase: Tmath_1245.
Step 7: 1-Hydroxy-2-methyl-2-butenyl 4-diphosphate => Isopentenyl diphosphate. 1-Hydroxy-2-methyl-2-butenyl 4-diphosphate + 2 Reduced ferredoxin + 2 H+ <=> Isopentenyl diphosphate + 2 Oxidized ferredoxin + H2O (R05884, EC 1.17.7.4). Catalysed by 4-hydroxy-3-methylbut-2-en-1-yl diphosphate reductase: Tmath_1200.
Step 8: Isopentenyl diphosphate <=> Dimethylallyl diphosphate. Reaction R01123. No gene is listed for this step.

## C10-C20 isoprenoid biosynthesis, bacteria (module M00364, partly present)
Step 1: Dimethylallyl diphosphate + Isopentenyl diphosphate => Geranyl diphosphate. Dimethylallyl diphosphate + Isopentenyl diphosphate <=> Diphosphate + Geranyl diphosphate (R01658, EC 2.5.1.1). Catalysed by geranylgeranyl diphosphate synthase, type II: Tmath_1145.
Step 2: Geranyl diphosphate + Isopentenyl diphosphate => trans,trans-Farnesyl diphosphate. Geranyl diphosphate + Isopentenyl diphosphate <=> Diphosphate + trans,trans-Farnesyl diphosphate (R02003, EC 2.5.1.10). Catalysed by geranylgeranyl diphosphate synthase, type II: Tmath_1145.
Step 3: trans,trans-Farnesyl diphosphate + Isopentenyl diphosphate => Geranylgeranyl diphosphate. trans,trans-Farnesyl diphosphate + Isopentenyl diphosphate <=> Diphosphate + Geranylgeranyl diphosphate (R02061, EC 2.5.1.29). Catalysed by geranylgeranyl diphosphate synthase, type II: Tmath_1145.

## Further reactions
- 1-Hydroxy-2-methyl-2-butenyl 4-diphosphate => Dimethylallyl diphosphate. Dimethylallyl diphosphate + 2 Oxidized ferredoxin + H2O <=> 1-Hydroxy-2-methyl-2-butenyl 4-diphosphate + 2 Reduced ferredoxin + 2 H+ (R08210, EC 1.17.7.4). Catalysed by 4-hydroxy-3-methylbut-2-en-1-yl diphosphate reductase: Tmath_1200.
- trans,trans-Farnesyl diphosphate => di-trans,poly-cis-Undecaprenyl diphosphate. trans,trans-Farnesyl diphosphate + 8 Isopentenyl diphosphate <=> di-trans,poly-cis-Undecaprenyl diphosphate + 8 Diphosphate (R06447, EC 2.5.1.31). Catalysed by undecaprenyl diphosphate synthase: Tmath_1249.
